Organism: Rattus norvegicus

Inferred computationally, by protein orthology, from the curated human pathway; names of forms and residue numbers follow that pathway's proteins.

Steps (the source gives no order):

Step 1: PTB and hnRNPA1 bind FGFR2 pre-mRNA to repress IIIb splicing and promote formation of FGFR2c mRNA
Reaction: capped, methylated pre-FGFR2 mRNA:CBC complex + PTBP1 + Hnrnpa1 => FGFR2 IIIc-specific splicing complex
Takes place in: nucleoplasm
Where:
  capped, methylated pre-FGFR2 mRNA:CBC complex = complex of RNA Polymerase II (unphosphorylated):TFIIF complex, Cap Binding Complex (CBC), Ghost homologue of capped, methylated FGFR2 nascent transcript
  RNA Polymerase II (unphosphorylated):TFIIF complex = complex of RNA Polymerase II holoenzyme complex (unphosphorylated), TFIIF
  RNA Polymerase II holoenzyme complex (unphosphorylated) = complex of Ghost homologue of POLR2K, POLR2E, POLR2B, POLR2C, POLR2I, A0A8I6A2X2, M0RBH0, POLR2J, POLR2G, POLR2H, POLR2A, POLR2F
  TFIIF = complex of GTF2F1, GTF2F2
  Cap Binding Complex (CBC) = complex of NCBP1, NCBP2
  FGFR2 IIIc-specific splicing complex = complex of PTBP1, capped, methylated pre-FGFR2 mRNA:CBC complex, Hnrnpa1
Evidence (PubMed): 9858549, 10982855, 1906035, 9271388

Step 2: ESRP1 and 2 bind FGFR2 pre-mRNA to promote FGFR2b maturation and expression
Reaction: D4A1W5 + ESRP1 + capped, methylated pre-FGFR2 mRNA:CBC complex + TIA1/TIAL1 + hnRNPH1:hnPNPF:RBFOX2 + ESRP2 => FGFR2 IIIb-specific splicing complex
Takes place in: nucleoplasm
Where:
  TIA1/TIAL1 = any of TIA1, TIAL1
  hnRNPH1:hnPNPF:RBFOX2 = complex of Hnrnph1, RBFOX2, HNRNPF
  FGFR2 IIIb-specific splicing complex = complex of ESRP1, D4A1W5, capped, methylated pre-FGFR2 mRNA:CBC complex, TIA1/TIAL1, hnRNPH1:hnPNPF:RBFOX2, ESRP2
Evidence (PubMed): 18573884, 16449636, 17959601, 10938105, 16410617, 16603716, 12393912, 19285943, 15601847

Participating genes (25): A0A8I6A2X2, D4A1W5, Esrp1, Esrp2, Gtf2f1, Gtf2f2, Hnrnpa1, Hnrnpf, Hnrnph1, M0RBH0, Ncbp1, Ncbp2, Polr2a, Polr2b, Polr2c, Polr2e, Polr2f, Polr2g, Polr2h, Polr2i, Polr2j, Ptbp1, Rbfox2, Tia1, Tial1

Name of the pathway: FGFR2 alternative splicing
Reactome R-RNO-6803529

Parent pathway: Signaling by FGFR2

Evidence (PubMed): 11313454, 15863030, 10982855, 18573884, 10938105, 15684416, 8668531, 9858549, 12419237, 16449636, 17959601, 7651400, 16603716, 19285943, 12393912